One subsystem of EMBL GEMs Roseimaritima ulvae DSM 25454, a genome-scale metabolic model of Roseimaritima ulvae DSM 25454: 11 reactions and 3 genes.
The model file names no subsystems; reactions are grouped by the subsystem or pathway that their identifiers have in BiGG, VMH, KEGG or MetaCyc, so a group may be only a fragment of its pathway.

1. Ketogluconate transport via diffusion  extracellular to periplasm
   2-Dehydro-D-gluconate [extracellular space] ⇌ 2-Dehydro-D-gluconate [periplasm]

2. Arsenate transporter (extracellular to periplasm)
   Arsenate [extracellular space] ⇌ Arsenate [periplasm]
   Genes: WP_084426188.1

3. Butanol transport via diffusion (extracellular to periplasm)
   Butanol [extracellular space] ⇌ Butanol [periplasm]
   Genes: WP_084426188.1

4. Guanine transport via diffusion (extracellular to periplasm)
   Guanine [extracellular space] ⇌ Guanine [periplasm]
   Genes: WP_084426188.1

5. 4-hydroxyphenylacetate transport via diffusion (extracellular to periplasm)
   4-Hydroxyphenylacetate [extracellular space] ⇌ 4-Hydroxyphenylacetate [periplasm]
   Genes: WP_068142659.1

6. KDO(2)-lipid IV A transport via vector (periplasm to extracellular)
   KDO(2)-lipid IV(A) [periplasm] → KDO(2)-lipid IV(A) [extracellular space]

7. Protoheme transport irreversible out via diffusion (periplasm to extracellular)
   Protoheme [periplasm] → Protoheme [extracellular space]

8. Salmochelin S4 Fe III transport via ton system extracellular
   H+ [periplasm] + Salmochelin-S4-Fe-III [extracellular space] → H+ [cytosol] + Salmochelin-S4-Fe-III [periplasm]

9. Toluene  outer membrane porin transport
   Toluene [extracellular space] ⇌ Toluene [periplasm]
   Genes: WP_068142190.1 or WP_084426188.1

10. Vanillin transport via diffusion  extracellular to periplasm
   Vanillin [extracellular space] ⇌ Vanillin [periplasm]

11. Vanillate transport via diffusion  extracellular to periplasm
   Vanillate [extracellular space] ⇌ Vanillate [periplasm]

Genes: WP_084426188.1, WP_068142659.1, WP_068142190.1

Subsystem: Transport, Outer Membrane